One subsystem of EMBL GEMs Halanaerobium congolense WG6, a genome-scale metabolic model of Halanaerobium congolense WG6: 4 reactions and 3 genes.
The model file names no subsystems; reactions are grouped by the subsystem or pathway that their identifiers have in BiGG, VMH, KEGG or MetaCyc, so a group may be only a fragment of its pathway.

1. GLYCL 2, EC 2.1.2.10
   CO2 + 5,10-Methylenetetrahydrofolate + NADH + Ammonium => Glycine + NAD+ + 5,6,7,8-Tetrahydrofolate  (cytosol)
   Genes: WP_073157971.1

2. Nitric oxide reductase (rubredoxin)
   2 H+ + 2 Nitric oxide + 2 Rubredoxin reduced => H2O + Nitrous oxide + 2 Rubredoxin oxidized  (cytosol)
   Genes: rd and WP_089716477.1

3. Nitrite Reductase (Ubiquinole-8, periplasm)
   3 Ubiquinol-8 [cytosol] + 2 H+ [periplasm] + Nitrite [periplasm] => 3 Ubiquinone-8 [cytosol] + 2 H2O [periplasm] + Ammonium [periplasm]

4. Nitrite Reductase (Menaquinole-8, periplasm)
   3 Menaquinol 8 [cytosol] + 2 H+ [periplasm] + Nitrite [periplasm] => 3 Menaquinone 8 [cytosol] + 2 H2O [periplasm] + Ammonium [periplasm]

Subsystem: Nitrogen metabolism